CTP biosynthesis via de novo pathway in Mesomycoplasma bovoculi M165/69

Class: Pyrimidine metabolism. Proteins placed by automatic annotation (unreviewed entries).

Sub-pathway: UDP from UMP (UMPK route)
Step 1 of 1: UMP kinase (EC 2.7.4.22). Genes: pyrH (MYB_02855, W5UUS1)
  UMP + ATP = UDP + ADP [RHEA:24400]

Sub-pathway: CTP from UDP
Step 2 of 2: CTP synthase (glutamine hydrolyzing) (EC 6.3.4.2). Genes: pyrG (MYB_02060, W5UTK0)
  UTP + L-glutamine + ATP + H2O = CTP + L-glutamate + ADP + phosphate + 2 H(+) [RHEA:26426]
